Novobiocin biosynthesis - Chenggangzhangella methanolivorans
KEGG pathway cmet00401
Organism: Chenggangzhangella methanolivorans (Prokaryotes > Bacteria > Alphaproteobacteria > Chenggangzhangella)
Derived from the reference map by orthology, which does not show that the pathway is active here.
Only part of this genome's gene assignments is listed here.
Class: Metabolism > Biosynthesis of other secondary metabolites

## Reactions
- L-Tyrosine <=> 3-(4-Hydroxyphenyl)pyruvate. L-Tyrosine + 2-Oxoglutarate <=> 3-(4-Hydroxyphenyl)pyruvate + L-Glutamate (R00734, EC 2.6.1.1, 2.6.1.9). Catalysed by aspartate aminotransferase: K6K41_21935; histidinol-phosphate aminotransferase: K6K41_16510.
